ecModel_batch (Yeast-Species-GEMs, ec_Saccharomyces_eubayanus_GEM): Reactions with no subsystem (part 15 of 18)
Organism: Saccharomyces eubayanus
3295 reactions and 574 genes.

2661. 1-phosphatidyl-1D-myo-inositol (1-16:1, 2-16:1) transport, ER membrane-Golgi membrane (r_3806)
   1-phosphatidyl-1D-myo-inositol (1-16:1, 2-16:1) [endoplasmic reticulum membrane] => 1-phosphatidyl-1D-myo-inositol (1-16:1, 2-16:1) [Golgi membrane]

2662. 1-phosphatidyl-1D-myo-inositol (1-16:1, 2-16:1) transport, ER membrane-Golgi membrane (reversible) (r_3806_REV)
   1-phosphatidyl-1D-myo-inositol (1-16:1, 2-16:1) [Golgi membrane] => 1-phosphatidyl-1D-myo-inositol (1-16:1, 2-16:1) [endoplasmic reticulum membrane]

2663. 1-phosphatidyl-1D-myo-inositol (1-16:1, 2-16:1) transport, ER membrane-vacuolar membrane (r_3838)
   1-phosphatidyl-1D-myo-inositol (1-16:1, 2-16:1) [endoplasmic reticulum membrane] => 1-phosphatidyl-1D-myo-inositol (1-16:1, 2-16:1) [vacuolar membrane]

2664. 1-phosphatidyl-1D-myo-inositol (1-16:1, 2-16:1) transport, ER membrane-vacuolar membrane (reversible) (r_3838_REV)
   1-phosphatidyl-1D-myo-inositol (1-16:1, 2-16:1) [vacuolar membrane] => 1-phosphatidyl-1D-myo-inositol (1-16:1, 2-16:1) [endoplasmic reticulum membrane]

2665. 1-phosphatidyl-1D-myo-inositol (1-16:1, 2-16:1) transport, ER membrane-cell envelope (r_3870)
   1-phosphatidyl-1D-myo-inositol (1-16:1, 2-16:1) [endoplasmic reticulum membrane] => 1-phosphatidyl-1D-myo-inositol (1-16:1, 2-16:1) [cell envelope]

2666. 1-phosphatidyl-1D-myo-inositol (1-16:1, 2-16:1) transport, ER membrane-cell envelope (reversible) (r_3870_REV)
   1-phosphatidyl-1D-myo-inositol (1-16:1, 2-16:1) [cell envelope] => 1-phosphatidyl-1D-myo-inositol (1-16:1, 2-16:1) [endoplasmic reticulum membrane]

2667. 1-phosphatidyl-1D-myo-inositol (1-16:1, 2-16:1) transport, ER membrane-nucleus (r_3930)
   1-phosphatidyl-1D-myo-inositol (1-16:1, 2-16:1) [endoplasmic reticulum membrane] => 1-phosphatidyl-1D-myo-inositol (1-16:1, 2-16:1) [nucleus]

2668. 1-phosphatidyl-1D-myo-inositol (1-16:1, 2-16:1) transport, ER membrane-nucleus (reversible) (r_3930_REV)
   1-phosphatidyl-1D-myo-inositol (1-16:1, 2-16:1) [nucleus] => 1-phosphatidyl-1D-myo-inositol (1-16:1, 2-16:1) [endoplasmic reticulum membrane]

2669. 1-phosphatidyl-1D-myo-inositol (1-16:1, 2-16:1) transport, cytoplasm-ER membrane (reversible) (r_3563_REV)
   1-phosphatidyl-1D-myo-inositol (1-16:1, 2-16:1) [endoplasmic reticulum membrane] => 1-phosphatidyl-1D-myo-inositol (1-16:1, 2-16:1) [cytoplasm]

2670. 1-phosphatidyl-1D-myo-inositol (1-18:0, 2-16:1) transport, cytoplasm-ER membrane (r_3564)
   1-phosphatidyl-1D-myo-inositol (1-18:0, 2-16:1) [cytoplasm] => 1-phosphatidyl-1D-myo-inositol (1-18:0, 2-16:1) [endoplasmic reticulum membrane]

2671. 1-phosphatidyl-1D-myo-inositol (1-18:0, 2-16:1) transport, ER membrane-Golgi membrane (r_3807)
   1-phosphatidyl-1D-myo-inositol (1-18:0, 2-16:1) [endoplasmic reticulum membrane] => 1-phosphatidyl-1D-myo-inositol (1-18:0, 2-16:1) [Golgi membrane]

2672. 1-phosphatidyl-1D-myo-inositol (1-18:0, 2-16:1) transport, ER membrane-Golgi membrane (reversible) (r_3807_REV)
   1-phosphatidyl-1D-myo-inositol (1-18:0, 2-16:1) [Golgi membrane] => 1-phosphatidyl-1D-myo-inositol (1-18:0, 2-16:1) [endoplasmic reticulum membrane]

2673. 1-phosphatidyl-1D-myo-inositol (1-18:0, 2-16:1) transport, ER membrane-vacuolar membrane (r_3839)
   1-phosphatidyl-1D-myo-inositol (1-18:0, 2-16:1) [endoplasmic reticulum membrane] => 1-phosphatidyl-1D-myo-inositol (1-18:0, 2-16:1) [vacuolar membrane]

2674. 1-phosphatidyl-1D-myo-inositol (1-18:0, 2-16:1) transport, ER membrane-vacuolar membrane (reversible) (r_3839_REV)
   1-phosphatidyl-1D-myo-inositol (1-18:0, 2-16:1) [vacuolar membrane] => 1-phosphatidyl-1D-myo-inositol (1-18:0, 2-16:1) [endoplasmic reticulum membrane]

2675. 1-phosphatidyl-1D-myo-inositol (1-18:0, 2-16:1) transport, ER membrane-cell envelope (r_3871)
   1-phosphatidyl-1D-myo-inositol (1-18:0, 2-16:1) [endoplasmic reticulum membrane] => 1-phosphatidyl-1D-myo-inositol (1-18:0, 2-16:1) [cell envelope]

2676. 1-phosphatidyl-1D-myo-inositol (1-18:0, 2-16:1) transport, ER membrane-cell envelope (reversible) (r_3871_REV)
   1-phosphatidyl-1D-myo-inositol (1-18:0, 2-16:1) [cell envelope] => 1-phosphatidyl-1D-myo-inositol (1-18:0, 2-16:1) [endoplasmic reticulum membrane]

2677. 1-phosphatidyl-1D-myo-inositol (1-18:0, 2-16:1) transport, ER membrane-nucleus (r_3931)
   1-phosphatidyl-1D-myo-inositol (1-18:0, 2-16:1) [endoplasmic reticulum membrane] => 1-phosphatidyl-1D-myo-inositol (1-18:0, 2-16:1) [nucleus]

2678. 1-phosphatidyl-1D-myo-inositol (1-18:0, 2-16:1) transport, ER membrane-nucleus (reversible) (r_3931_REV)
   1-phosphatidyl-1D-myo-inositol (1-18:0, 2-16:1) [nucleus] => 1-phosphatidyl-1D-myo-inositol (1-18:0, 2-16:1) [endoplasmic reticulum membrane]

2679. 1-phosphatidyl-1D-myo-inositol (1-18:0, 2-16:1) transport, cytoplasm-ER membrane (reversible) (r_3564_REV)
   1-phosphatidyl-1D-myo-inositol (1-18:0, 2-16:1) [endoplasmic reticulum membrane] => 1-phosphatidyl-1D-myo-inositol (1-18:0, 2-16:1) [cytoplasm]

2680. 1-phosphatidyl-1D-myo-inositol (1-18:1, 2-16:1) transport, cytoplasm-ER membrane (r_3565)
   1-phosphatidyl-1D-myo-inositol (1-18:1, 2-16:1) [cytoplasm] => 1-phosphatidyl-1D-myo-inositol (1-18:1, 2-16:1) [endoplasmic reticulum membrane]

2681. 1-phosphatidyl-1D-myo-inositol (1-18:1, 2-16:1) transport, ER membrane-Golgi membrane (r_3808)
   1-phosphatidyl-1D-myo-inositol (1-18:1, 2-16:1) [endoplasmic reticulum membrane] => 1-phosphatidyl-1D-myo-inositol (1-18:1, 2-16:1) [Golgi membrane]

2682. 1-phosphatidyl-1D-myo-inositol (1-18:1, 2-16:1) transport, ER membrane-Golgi membrane (reversible) (r_3808_REV)
   1-phosphatidyl-1D-myo-inositol (1-18:1, 2-16:1) [Golgi membrane] => 1-phosphatidyl-1D-myo-inositol (1-18:1, 2-16:1) [endoplasmic reticulum membrane]

2683. 1-phosphatidyl-1D-myo-inositol (1-18:1, 2-16:1) transport, ER membrane-vacuolar membrane (r_3840)
   1-phosphatidyl-1D-myo-inositol (1-18:1, 2-16:1) [endoplasmic reticulum membrane] => 1-phosphatidyl-1D-myo-inositol (1-18:1, 2-16:1) [vacuolar membrane]

2684. 1-phosphatidyl-1D-myo-inositol (1-18:1, 2-16:1) transport, ER membrane-vacuolar membrane (reversible) (r_3840_REV)
   1-phosphatidyl-1D-myo-inositol (1-18:1, 2-16:1) [vacuolar membrane] => 1-phosphatidyl-1D-myo-inositol (1-18:1, 2-16:1) [endoplasmic reticulum membrane]

2685. 1-phosphatidyl-1D-myo-inositol (1-18:1, 2-16:1) transport, ER membrane-cell envelope (r_3872)
   1-phosphatidyl-1D-myo-inositol (1-18:1, 2-16:1) [endoplasmic reticulum membrane] => 1-phosphatidyl-1D-myo-inositol (1-18:1, 2-16:1) [cell envelope]

2686. 1-phosphatidyl-1D-myo-inositol (1-18:1, 2-16:1) transport, ER membrane-cell envelope (reversible) (r_3872_REV)
   1-phosphatidyl-1D-myo-inositol (1-18:1, 2-16:1) [cell envelope] => 1-phosphatidyl-1D-myo-inositol (1-18:1, 2-16:1) [endoplasmic reticulum membrane]

2687. 1-phosphatidyl-1D-myo-inositol (1-18:1, 2-16:1) transport, ER membrane-nucleus (r_3932)
   1-phosphatidyl-1D-myo-inositol (1-18:1, 2-16:1) [endoplasmic reticulum membrane] => 1-phosphatidyl-1D-myo-inositol (1-18:1, 2-16:1) [nucleus]

2688. 1-phosphatidyl-1D-myo-inositol (1-18:1, 2-16:1) transport, ER membrane-nucleus (reversible) (r_3932_REV)
   1-phosphatidyl-1D-myo-inositol (1-18:1, 2-16:1) [nucleus] => 1-phosphatidyl-1D-myo-inositol (1-18:1, 2-16:1) [endoplasmic reticulum membrane]

2689. 1-phosphatidyl-1D-myo-inositol (1-18:1, 2-16:1) transport, cytoplasm-ER membrane (reversible) (r_3565_REV)
   1-phosphatidyl-1D-myo-inositol (1-18:1, 2-16:1) [endoplasmic reticulum membrane] => 1-phosphatidyl-1D-myo-inositol (1-18:1, 2-16:1) [cytoplasm]

2690. 1-phosphatidyl-1D-myo-inositol (1-16:0, 2-18:1) transport, cytoplasm-ER membrane (r_3566)
   1-phosphatidyl-1D-myo-inositol (1-16:0, 2-18:1) [cytoplasm] => 1-phosphatidyl-1D-myo-inositol (1-16:0, 2-18:1) [endoplasmic reticulum membrane]

2691. 1-phosphatidyl-1D-myo-inositol (1-16:0, 2-18:1) transport, ER membrane-Golgi membrane (r_3809)
   1-phosphatidyl-1D-myo-inositol (1-16:0, 2-18:1) [endoplasmic reticulum membrane] => 1-phosphatidyl-1D-myo-inositol (1-16:0, 2-18:1) [Golgi membrane]

2692. 1-phosphatidyl-1D-myo-inositol (1-16:0, 2-18:1) transport, ER membrane-Golgi membrane (reversible) (r_3809_REV)
   1-phosphatidyl-1D-myo-inositol (1-16:0, 2-18:1) [Golgi membrane] => 1-phosphatidyl-1D-myo-inositol (1-16:0, 2-18:1) [endoplasmic reticulum membrane]

2693. 1-phosphatidyl-1D-myo-inositol (1-16:0, 2-18:1) transport, ER membrane-vacuolar membrane (r_3841)
   1-phosphatidyl-1D-myo-inositol (1-16:0, 2-18:1) [endoplasmic reticulum membrane] => 1-phosphatidyl-1D-myo-inositol (1-16:0, 2-18:1) [vacuolar membrane]

2694. 1-phosphatidyl-1D-myo-inositol (1-16:0, 2-18:1) transport, ER membrane-vacuolar membrane (reversible) (r_3841_REV)
   1-phosphatidyl-1D-myo-inositol (1-16:0, 2-18:1) [vacuolar membrane] => 1-phosphatidyl-1D-myo-inositol (1-16:0, 2-18:1) [endoplasmic reticulum membrane]

2695. 1-phosphatidyl-1D-myo-inositol (1-16:0, 2-18:1) transport, ER membrane-cell envelope (r_3873)
   1-phosphatidyl-1D-myo-inositol (1-16:0, 2-18:1) [endoplasmic reticulum membrane] => 1-phosphatidyl-1D-myo-inositol (1-16:0, 2-18:1) [cell envelope]

2696. 1-phosphatidyl-1D-myo-inositol (1-16:0, 2-18:1) transport, ER membrane-cell envelope (reversible) (r_3873_REV)
   1-phosphatidyl-1D-myo-inositol (1-16:0, 2-18:1) [cell envelope] => 1-phosphatidyl-1D-myo-inositol (1-16:0, 2-18:1) [endoplasmic reticulum membrane]

2697. 1-phosphatidyl-1D-myo-inositol (1-16:0, 2-18:1) transport, ER membrane-nucleus (r_3933)
   1-phosphatidyl-1D-myo-inositol (1-16:0, 2-18:1) [endoplasmic reticulum membrane] => 1-phosphatidyl-1D-myo-inositol (1-16:0, 2-18:1) [nucleus]

2698. 1-phosphatidyl-1D-myo-inositol (1-16:0, 2-18:1) transport, ER membrane-nucleus (reversible) (r_3933_REV)
   1-phosphatidyl-1D-myo-inositol (1-16:0, 2-18:1) [nucleus] => 1-phosphatidyl-1D-myo-inositol (1-16:0, 2-18:1) [endoplasmic reticulum membrane]

2699. 1-phosphatidyl-1D-myo-inositol (1-16:0, 2-18:1) transport, cytoplasm-ER membrane (reversible) (r_3566_REV)
   1-phosphatidyl-1D-myo-inositol (1-16:0, 2-18:1) [endoplasmic reticulum membrane] => 1-phosphatidyl-1D-myo-inositol (1-16:0, 2-18:1) [cytoplasm]

2700. 1-phosphatidyl-1D-myo-inositol (1-16:1, 2-18:1) transport, cytoplasm-ER membrane (r_3567)
   1-phosphatidyl-1D-myo-inositol (1-16:1, 2-18:1) [cytoplasm] => 1-phosphatidyl-1D-myo-inositol (1-16:1, 2-18:1) [endoplasmic reticulum membrane]

2701. 1-phosphatidyl-1D-myo-inositol (1-16:1, 2-18:1) transport, ER membrane-Golgi membrane (r_3810)
   1-phosphatidyl-1D-myo-inositol (1-16:1, 2-18:1) [endoplasmic reticulum membrane] => 1-phosphatidyl-1D-myo-inositol (1-16:1, 2-18:1) [Golgi membrane]

2702. 1-phosphatidyl-1D-myo-inositol (1-16:1, 2-18:1) transport, ER membrane-Golgi membrane (reversible) (r_3810_REV)
   1-phosphatidyl-1D-myo-inositol (1-16:1, 2-18:1) [Golgi membrane] => 1-phosphatidyl-1D-myo-inositol (1-16:1, 2-18:1) [endoplasmic reticulum membrane]

2703. 1-phosphatidyl-1D-myo-inositol (1-16:1, 2-18:1) transport, ER membrane-vacuolar membrane (r_3842)
   1-phosphatidyl-1D-myo-inositol (1-16:1, 2-18:1) [endoplasmic reticulum membrane] => 1-phosphatidyl-1D-myo-inositol (1-16:1, 2-18:1) [vacuolar membrane]

2704. 1-phosphatidyl-1D-myo-inositol (1-16:1, 2-18:1) transport, ER membrane-vacuolar membrane (reversible) (r_3842_REV)
   1-phosphatidyl-1D-myo-inositol (1-16:1, 2-18:1) [vacuolar membrane] => 1-phosphatidyl-1D-myo-inositol (1-16:1, 2-18:1) [endoplasmic reticulum membrane]

2705. 1-phosphatidyl-1D-myo-inositol (1-16:1, 2-18:1) transport, ER membrane-cell envelope (r_3874)
   1-phosphatidyl-1D-myo-inositol (1-16:1, 2-18:1) [endoplasmic reticulum membrane] => 1-phosphatidyl-1D-myo-inositol (1-16:1, 2-18:1) [cell envelope]

2706. 1-phosphatidyl-1D-myo-inositol (1-16:1, 2-18:1) transport, ER membrane-cell envelope (reversible) (r_3874_REV)
   1-phosphatidyl-1D-myo-inositol (1-16:1, 2-18:1) [cell envelope] => 1-phosphatidyl-1D-myo-inositol (1-16:1, 2-18:1) [endoplasmic reticulum membrane]

2707. 1-phosphatidyl-1D-myo-inositol (1-16:1, 2-18:1) transport, ER membrane-nucleus (r_3934)
   1-phosphatidyl-1D-myo-inositol (1-16:1, 2-18:1) [endoplasmic reticulum membrane] => 1-phosphatidyl-1D-myo-inositol (1-16:1, 2-18:1) [nucleus]

2708. 1-phosphatidyl-1D-myo-inositol (1-16:1, 2-18:1) transport, ER membrane-nucleus (reversible) (r_3934_REV)
   1-phosphatidyl-1D-myo-inositol (1-16:1, 2-18:1) [nucleus] => 1-phosphatidyl-1D-myo-inositol (1-16:1, 2-18:1) [endoplasmic reticulum membrane]

2709. 1-phosphatidyl-1D-myo-inositol (1-16:1, 2-18:1) transport, cytoplasm-ER membrane (reversible) (r_3567_REV)
   1-phosphatidyl-1D-myo-inositol (1-16:1, 2-18:1) [endoplasmic reticulum membrane] => 1-phosphatidyl-1D-myo-inositol (1-16:1, 2-18:1) [cytoplasm]

2710. 1-phosphatidyl-1D-myo-inositol (1-18:0, 2-18:1) transport, cytoplasm-ER membrane (r_3568)
   1-phosphatidyl-1D-myo-inositol (1-18:0, 2-18:1) [cytoplasm] => 1-phosphatidyl-1D-myo-inositol (1-18:0, 2-18:1) [endoplasmic reticulum membrane]

2711. 1-phosphatidyl-1D-myo-inositol (1-18:0, 2-18:1) transport, ER membrane-Golgi membrane (r_3811)
   1-phosphatidyl-1D-myo-inositol (1-18:0, 2-18:1) [endoplasmic reticulum membrane] => 1-phosphatidyl-1D-myo-inositol (1-18:0, 2-18:1) [Golgi membrane]

2712. 1-phosphatidyl-1D-myo-inositol (1-18:0, 2-18:1) transport, ER membrane-Golgi membrane (reversible) (r_3811_REV)
   1-phosphatidyl-1D-myo-inositol (1-18:0, 2-18:1) [Golgi membrane] => 1-phosphatidyl-1D-myo-inositol (1-18:0, 2-18:1) [endoplasmic reticulum membrane]

2713. 1-phosphatidyl-1D-myo-inositol (1-18:0, 2-18:1) transport, ER membrane-vacuolar membrane (r_3843)
   1-phosphatidyl-1D-myo-inositol (1-18:0, 2-18:1) [endoplasmic reticulum membrane] => 1-phosphatidyl-1D-myo-inositol (1-18:0, 2-18:1) [vacuolar membrane]

2714. 1-phosphatidyl-1D-myo-inositol (1-18:0, 2-18:1) transport, ER membrane-vacuolar membrane (reversible) (r_3843_REV)
   1-phosphatidyl-1D-myo-inositol (1-18:0, 2-18:1) [vacuolar membrane] => 1-phosphatidyl-1D-myo-inositol (1-18:0, 2-18:1) [endoplasmic reticulum membrane]

2715. 1-phosphatidyl-1D-myo-inositol (1-18:0, 2-18:1) transport, ER membrane-cell envelope (r_3875)
   1-phosphatidyl-1D-myo-inositol (1-18:0, 2-18:1) [endoplasmic reticulum membrane] => 1-phosphatidyl-1D-myo-inositol (1-18:0, 2-18:1) [cell envelope]

2716. 1-phosphatidyl-1D-myo-inositol (1-18:0, 2-18:1) transport, ER membrane-cell envelope (reversible) (r_3875_REV)
   1-phosphatidyl-1D-myo-inositol (1-18:0, 2-18:1) [cell envelope] => 1-phosphatidyl-1D-myo-inositol (1-18:0, 2-18:1) [endoplasmic reticulum membrane]

2717. 1-phosphatidyl-1D-myo-inositol (1-18:0, 2-18:1) transport, ER membrane-nucleus (r_3935)
   1-phosphatidyl-1D-myo-inositol (1-18:0, 2-18:1) [endoplasmic reticulum membrane] => 1-phosphatidyl-1D-myo-inositol (1-18:0, 2-18:1) [nucleus]

2718. 1-phosphatidyl-1D-myo-inositol (1-18:0, 2-18:1) transport, ER membrane-nucleus (reversible) (r_3935_REV)
   1-phosphatidyl-1D-myo-inositol (1-18:0, 2-18:1) [nucleus] => 1-phosphatidyl-1D-myo-inositol (1-18:0, 2-18:1) [endoplasmic reticulum membrane]

2719. 1-phosphatidyl-1D-myo-inositol (1-18:0, 2-18:1) transport, cytoplasm-ER membrane (reversible) (r_3568_REV)
   1-phosphatidyl-1D-myo-inositol (1-18:0, 2-18:1) [endoplasmic reticulum membrane] => 1-phosphatidyl-1D-myo-inositol (1-18:0, 2-18:1) [cytoplasm]

2720. 1-phosphatidyl-1D-myo-inositol (1-18:1, 2-18:1) transport, cytoplasm-ER membrane (r_3569)
   1-phosphatidyl-1D-myo-inositol (1-18:1, 2-18:1) [cytoplasm] => 1-phosphatidyl-1D-myo-inositol (1-18:1, 2-18:1) [endoplasmic reticulum membrane]

2721. 1-phosphatidyl-1D-myo-inositol (1-18:1, 2-18:1) transport, ER membrane-Golgi membrane (r_3812)
   1-phosphatidyl-1D-myo-inositol (1-18:1, 2-18:1) [endoplasmic reticulum membrane] => 1-phosphatidyl-1D-myo-inositol (1-18:1, 2-18:1) [Golgi membrane]

2722. 1-phosphatidyl-1D-myo-inositol (1-18:1, 2-18:1) transport, ER membrane-Golgi membrane (reversible) (r_3812_REV)
   1-phosphatidyl-1D-myo-inositol (1-18:1, 2-18:1) [Golgi membrane] => 1-phosphatidyl-1D-myo-inositol (1-18:1, 2-18:1) [endoplasmic reticulum membrane]

2723. 1-phosphatidyl-1D-myo-inositol (1-18:1, 2-18:1) transport, ER membrane-vacuolar membrane (r_3844)
   1-phosphatidyl-1D-myo-inositol (1-18:1, 2-18:1) [endoplasmic reticulum membrane] => 1-phosphatidyl-1D-myo-inositol (1-18:1, 2-18:1) [vacuolar membrane]

2724. 1-phosphatidyl-1D-myo-inositol (1-18:1, 2-18:1) transport, ER membrane-vacuolar membrane (reversible) (r_3844_REV)
   1-phosphatidyl-1D-myo-inositol (1-18:1, 2-18:1) [vacuolar membrane] => 1-phosphatidyl-1D-myo-inositol (1-18:1, 2-18:1) [endoplasmic reticulum membrane]

2725. 1-phosphatidyl-1D-myo-inositol (1-18:1, 2-18:1) transport, ER membrane-cell envelope (r_3876)
   1-phosphatidyl-1D-myo-inositol (1-18:1, 2-18:1) [endoplasmic reticulum membrane] => 1-phosphatidyl-1D-myo-inositol (1-18:1, 2-18:1) [cell envelope]

2726. 1-phosphatidyl-1D-myo-inositol (1-18:1, 2-18:1) transport, ER membrane-cell envelope (reversible) (r_3876_REV)
   1-phosphatidyl-1D-myo-inositol (1-18:1, 2-18:1) [cell envelope] => 1-phosphatidyl-1D-myo-inositol (1-18:1, 2-18:1) [endoplasmic reticulum membrane]

2727. 1-phosphatidyl-1D-myo-inositol (1-18:1, 2-18:1) transport, ER membrane-nucleus (r_3936)
   1-phosphatidyl-1D-myo-inositol (1-18:1, 2-18:1) [endoplasmic reticulum membrane] => 1-phosphatidyl-1D-myo-inositol (1-18:1, 2-18:1) [nucleus]

2728. 1-phosphatidyl-1D-myo-inositol (1-18:1, 2-18:1) transport, ER membrane-nucleus (reversible) (r_3936_REV)
   1-phosphatidyl-1D-myo-inositol (1-18:1, 2-18:1) [nucleus] => 1-phosphatidyl-1D-myo-inositol (1-18:1, 2-18:1) [endoplasmic reticulum membrane]

2729. 1-phosphatidyl-1D-myo-inositol (1-18:1, 2-18:1) transport, cytoplasm-ER membrane (reversible) (r_3569_REV)
   1-phosphatidyl-1D-myo-inositol (1-18:1, 2-18:1) [endoplasmic reticulum membrane] => 1-phosphatidyl-1D-myo-inositol (1-18:1, 2-18:1) [cytoplasm]

2730. 1-phosphatidyl-1D-myo-inositol 4,5-bisphosphate (1-16:0, 2-16:1) transport, cell envelope-cytoplasm (r_3616)
   1-phosphatidyl-1D-myo-inositol 4,5-bisphosphate (1-16:0, 2-16:1) [cell envelope] => 1-phosphatidyl-1D-myo-inositol 4,5-bisphosphate (1-16:0, 2-16:1) [cytoplasm]

2731. 1-phosphatidyl-1D-myo-inositol 4,5-bisphosphate (1-16:0, 2-16:1) transport, cell envelope-cytoplasm (reversible) (r_3616_REV)
   1-phosphatidyl-1D-myo-inositol 4,5-bisphosphate (1-16:0, 2-16:1) [cytoplasm] => 1-phosphatidyl-1D-myo-inositol 4,5-bisphosphate (1-16:0, 2-16:1) [cell envelope]

2732. 1-phosphatidyl-1D-myo-inositol 4,5-bisphosphate (1-16:0, 2-16:1) transport, cell envelope-ER membrane (r_3919)
   1-phosphatidyl-1D-myo-inositol 4,5-bisphosphate (1-16:0, 2-16:1) [cell envelope] => 1-phosphatidyl-1D-myo-inositol 4,5-bisphosphate (1-16:0, 2-16:1) [endoplasmic reticulum membrane]

2733. 1-phosphatidyl-1D-myo-inositol 4,5-bisphosphate (1-16:0, 2-16:1) transport, cell envelope-ER membrane (reversible) (r_3919_REV)
   1-phosphatidyl-1D-myo-inositol 4,5-bisphosphate (1-16:0, 2-16:1) [endoplasmic reticulum membrane] => 1-phosphatidyl-1D-myo-inositol 4,5-bisphosphate (1-16:0, 2-16:1) [cell envelope]

2734. 1-phosphatidyl-1D-myo-inositol 4,5-bisphosphate (1-16:0, 2-16:1) transport, nucleus-cytoplasm (reversible) (r_3632_REV)
   1-phosphatidyl-1D-myo-inositol 4,5-bisphosphate (1-16:0, 2-16:1) [cytoplasm] => 1-phosphatidyl-1D-myo-inositol 4,5-bisphosphate (1-16:0, 2-16:1) [nucleus]

2735. 1-phosphatidyl-1D-myo-inositol 4,5-bisphosphate (1-16:0, 2-16:1) transport, nucleus-cytoplasm (r_3632)
   1-phosphatidyl-1D-myo-inositol 4,5-bisphosphate (1-16:0, 2-16:1) [nucleus] => 1-phosphatidyl-1D-myo-inositol 4,5-bisphosphate (1-16:0, 2-16:1) [cytoplasm]

2736. 1-phosphatidyl-1D-myo-inositol 4,5-bisphosphate (1-16:1, 2-16:1) transport, cell envelope-cytoplasm (r_3617)
   1-phosphatidyl-1D-myo-inositol 4,5-bisphosphate (1-16:1, 2-16:1) [cell envelope] => 1-phosphatidyl-1D-myo-inositol 4,5-bisphosphate (1-16:1, 2-16:1) [cytoplasm]

2737. 1-phosphatidyl-1D-myo-inositol 4,5-bisphosphate (1-16:1, 2-16:1) transport, cell envelope-cytoplasm (reversible) (r_3617_REV)
   1-phosphatidyl-1D-myo-inositol 4,5-bisphosphate (1-16:1, 2-16:1) [cytoplasm] => 1-phosphatidyl-1D-myo-inositol 4,5-bisphosphate (1-16:1, 2-16:1) [cell envelope]

2738. 1-phosphatidyl-1D-myo-inositol 4,5-bisphosphate (1-16:1, 2-16:1) transport, cell envelope-ER membrane (r_3920)
   1-phosphatidyl-1D-myo-inositol 4,5-bisphosphate (1-16:1, 2-16:1) [cell envelope] => 1-phosphatidyl-1D-myo-inositol 4,5-bisphosphate (1-16:1, 2-16:1) [endoplasmic reticulum membrane]

2739. 1-phosphatidyl-1D-myo-inositol 4,5-bisphosphate (1-16:1, 2-16:1) transport, cell envelope-ER membrane (reversible) (r_3920_REV)
   1-phosphatidyl-1D-myo-inositol 4,5-bisphosphate (1-16:1, 2-16:1) [endoplasmic reticulum membrane] => 1-phosphatidyl-1D-myo-inositol 4,5-bisphosphate (1-16:1, 2-16:1) [cell envelope]

2740. 1-phosphatidyl-1D-myo-inositol 4,5-bisphosphate (1-16:1, 2-16:1) transport, nucleus-cytoplasm (reversible) (r_3633_REV)
   1-phosphatidyl-1D-myo-inositol 4,5-bisphosphate (1-16:1, 2-16:1) [cytoplasm] => 1-phosphatidyl-1D-myo-inositol 4,5-bisphosphate (1-16:1, 2-16:1) [nucleus]

2741. 1-phosphatidyl-1D-myo-inositol 4,5-bisphosphate (1-16:1, 2-16:1) transport, nucleus-cytoplasm (r_3633)
   1-phosphatidyl-1D-myo-inositol 4,5-bisphosphate (1-16:1, 2-16:1) [nucleus] => 1-phosphatidyl-1D-myo-inositol 4,5-bisphosphate (1-16:1, 2-16:1) [cytoplasm]

2742. 1-phosphatidyl-1D-myo-inositol 4,5-bisphosphate (1-18:0, 2-16:1) transport, cell envelope-cytoplasm (r_3618)
   1-phosphatidyl-1D-myo-inositol 4,5-bisphosphate (1-18:0, 2-16:1) [cell envelope] => 1-phosphatidyl-1D-myo-inositol 4,5-bisphosphate (1-18:0, 2-16:1) [cytoplasm]

2743. 1-phosphatidyl-1D-myo-inositol 4,5-bisphosphate (1-18:0, 2-16:1) transport, cell envelope-cytoplasm (reversible) (r_3618_REV)
   1-phosphatidyl-1D-myo-inositol 4,5-bisphosphate (1-18:0, 2-16:1) [cytoplasm] => 1-phosphatidyl-1D-myo-inositol 4,5-bisphosphate (1-18:0, 2-16:1) [cell envelope]

2744. 1-phosphatidyl-1D-myo-inositol 4,5-bisphosphate (1-18:0, 2-16:1) transport, cell envelope-ER membrane (r_3921)
   1-phosphatidyl-1D-myo-inositol 4,5-bisphosphate (1-18:0, 2-16:1) [cell envelope] => 1-phosphatidyl-1D-myo-inositol 4,5-bisphosphate (1-18:0, 2-16:1) [endoplasmic reticulum membrane]

2745. 1-phosphatidyl-1D-myo-inositol 4,5-bisphosphate (1-18:0, 2-16:1) transport, cell envelope-ER membrane (reversible) (r_3921_REV)
   1-phosphatidyl-1D-myo-inositol 4,5-bisphosphate (1-18:0, 2-16:1) [endoplasmic reticulum membrane] => 1-phosphatidyl-1D-myo-inositol 4,5-bisphosphate (1-18:0, 2-16:1) [cell envelope]

2746. 1-phosphatidyl-1D-myo-inositol 4,5-bisphosphate (1-18:0, 2-16:1) transport, nucleus-cytoplasm (reversible) (r_3634_REV)
   1-phosphatidyl-1D-myo-inositol 4,5-bisphosphate (1-18:0, 2-16:1) [cytoplasm] => 1-phosphatidyl-1D-myo-inositol 4,5-bisphosphate (1-18:0, 2-16:1) [nucleus]

2747. 1-phosphatidyl-1D-myo-inositol 4,5-bisphosphate (1-18:0, 2-16:1) transport, nucleus-cytoplasm (r_3634)
   1-phosphatidyl-1D-myo-inositol 4,5-bisphosphate (1-18:0, 2-16:1) [nucleus] => 1-phosphatidyl-1D-myo-inositol 4,5-bisphosphate (1-18:0, 2-16:1) [cytoplasm]

2748. 1-phosphatidyl-1D-myo-inositol 4,5-bisphosphate (1-18:1, 2-16:1) transport, cell envelope-cytoplasm (r_3619)
   1-phosphatidyl-1D-myo-inositol 4,5-bisphosphate (1-18:1, 2-16:1) [cell envelope] => 1-phosphatidyl-1D-myo-inositol 4,5-bisphosphate (1-18:1, 2-16:1) [cytoplasm]

2749. 1-phosphatidyl-1D-myo-inositol 4,5-bisphosphate (1-18:1, 2-16:1) transport, cell envelope-cytoplasm (reversible) (r_3619_REV)
   1-phosphatidyl-1D-myo-inositol 4,5-bisphosphate (1-18:1, 2-16:1) [cytoplasm] => 1-phosphatidyl-1D-myo-inositol 4,5-bisphosphate (1-18:1, 2-16:1) [cell envelope]

2750. 1-phosphatidyl-1D-myo-inositol 4,5-bisphosphate (1-18:1, 2-16:1) transport, cell envelope-ER membrane (r_3922)
   1-phosphatidyl-1D-myo-inositol 4,5-bisphosphate (1-18:1, 2-16:1) [cell envelope] => 1-phosphatidyl-1D-myo-inositol 4,5-bisphosphate (1-18:1, 2-16:1) [endoplasmic reticulum membrane]

2751. 1-phosphatidyl-1D-myo-inositol 4,5-bisphosphate (1-18:1, 2-16:1) transport, cell envelope-ER membrane (reversible) (r_3922_REV)
   1-phosphatidyl-1D-myo-inositol 4,5-bisphosphate (1-18:1, 2-16:1) [endoplasmic reticulum membrane] => 1-phosphatidyl-1D-myo-inositol 4,5-bisphosphate (1-18:1, 2-16:1) [cell envelope]

2752. 1-phosphatidyl-1D-myo-inositol 4,5-bisphosphate (1-18:1, 2-16:1) transport, nucleus-cytoplasm (reversible) (r_3635_REV)
   1-phosphatidyl-1D-myo-inositol 4,5-bisphosphate (1-18:1, 2-16:1) [cytoplasm] => 1-phosphatidyl-1D-myo-inositol 4,5-bisphosphate (1-18:1, 2-16:1) [nucleus]

2753. 1-phosphatidyl-1D-myo-inositol 4,5-bisphosphate (1-18:1, 2-16:1) transport, nucleus-cytoplasm (r_3635)
   1-phosphatidyl-1D-myo-inositol 4,5-bisphosphate (1-18:1, 2-16:1) [nucleus] => 1-phosphatidyl-1D-myo-inositol 4,5-bisphosphate (1-18:1, 2-16:1) [cytoplasm]

2754. 1-phosphatidyl-1D-myo-inositol 4,5-bisphosphate (1-16:0, 2-18:1) transport, cell envelope-cytoplasm (r_3620)
   1-phosphatidyl-1D-myo-inositol 4,5-bisphosphate (1-16:0, 2-18:1) [cell envelope] => 1-phosphatidyl-1D-myo-inositol 4,5-bisphosphate (1-16:0, 2-18:1) [cytoplasm]

2755. 1-phosphatidyl-1D-myo-inositol 4,5-bisphosphate (1-16:0, 2-18:1) transport, cell envelope-cytoplasm (reversible) (r_3620_REV)
   1-phosphatidyl-1D-myo-inositol 4,5-bisphosphate (1-16:0, 2-18:1) [cytoplasm] => 1-phosphatidyl-1D-myo-inositol 4,5-bisphosphate (1-16:0, 2-18:1) [cell envelope]

2756. 1-phosphatidyl-1D-myo-inositol 4,5-bisphosphate (1-16:0, 2-18:1) transport, cell envelope-ER membrane (r_3923)
   1-phosphatidyl-1D-myo-inositol 4,5-bisphosphate (1-16:0, 2-18:1) [cell envelope] => 1-phosphatidyl-1D-myo-inositol 4,5-bisphosphate (1-16:0, 2-18:1) [endoplasmic reticulum membrane]

2757. 1-phosphatidyl-1D-myo-inositol 4,5-bisphosphate (1-16:0, 2-18:1) transport, cell envelope-ER membrane (reversible) (r_3923_REV)
   1-phosphatidyl-1D-myo-inositol 4,5-bisphosphate (1-16:0, 2-18:1) [endoplasmic reticulum membrane] => 1-phosphatidyl-1D-myo-inositol 4,5-bisphosphate (1-16:0, 2-18:1) [cell envelope]

2758. 1-phosphatidyl-1D-myo-inositol 4,5-bisphosphate (1-16:0, 2-18:1) transport, nucleus-cytoplasm (reversible) (r_3636_REV)
   1-phosphatidyl-1D-myo-inositol 4,5-bisphosphate (1-16:0, 2-18:1) [cytoplasm] => 1-phosphatidyl-1D-myo-inositol 4,5-bisphosphate (1-16:0, 2-18:1) [nucleus]

2759. 1-phosphatidyl-1D-myo-inositol 4,5-bisphosphate (1-16:0, 2-18:1) transport, nucleus-cytoplasm (r_3636)
   1-phosphatidyl-1D-myo-inositol 4,5-bisphosphate (1-16:0, 2-18:1) [nucleus] => 1-phosphatidyl-1D-myo-inositol 4,5-bisphosphate (1-16:0, 2-18:1) [cytoplasm]

2760. 1-phosphatidyl-1D-myo-inositol 4,5-bisphosphate (1-16:1, 2-18:1) transport, cell envelope-cytoplasm (r_3621)
   1-phosphatidyl-1D-myo-inositol 4,5-bisphosphate (1-16:1, 2-18:1) [cell envelope] => 1-phosphatidyl-1D-myo-inositol 4,5-bisphosphate (1-16:1, 2-18:1) [cytoplasm]

2761. 1-phosphatidyl-1D-myo-inositol 4,5-bisphosphate (1-16:1, 2-18:1) transport, cell envelope-cytoplasm (reversible) (r_3621_REV)
   1-phosphatidyl-1D-myo-inositol 4,5-bisphosphate (1-16:1, 2-18:1) [cytoplasm] => 1-phosphatidyl-1D-myo-inositol 4,5-bisphosphate (1-16:1, 2-18:1) [cell envelope]

2762. 1-phosphatidyl-1D-myo-inositol 4,5-bisphosphate (1-16:1, 2-18:1) transport, cell envelope-ER membrane (r_3924)
   1-phosphatidyl-1D-myo-inositol 4,5-bisphosphate (1-16:1, 2-18:1) [cell envelope] => 1-phosphatidyl-1D-myo-inositol 4,5-bisphosphate (1-16:1, 2-18:1) [endoplasmic reticulum membrane]

2763. 1-phosphatidyl-1D-myo-inositol 4,5-bisphosphate (1-16:1, 2-18:1) transport, cell envelope-ER membrane (reversible) (r_3924_REV)
   1-phosphatidyl-1D-myo-inositol 4,5-bisphosphate (1-16:1, 2-18:1) [endoplasmic reticulum membrane] => 1-phosphatidyl-1D-myo-inositol 4,5-bisphosphate (1-16:1, 2-18:1) [cell envelope]

2764. 1-phosphatidyl-1D-myo-inositol 4,5-bisphosphate (1-16:1, 2-18:1) transport, nucleus-cytoplasm (reversible) (r_3637_REV)
   1-phosphatidyl-1D-myo-inositol 4,5-bisphosphate (1-16:1, 2-18:1) [cytoplasm] => 1-phosphatidyl-1D-myo-inositol 4,5-bisphosphate (1-16:1, 2-18:1) [nucleus]

2765. 1-phosphatidyl-1D-myo-inositol 4,5-bisphosphate (1-16:1, 2-18:1) transport, nucleus-cytoplasm (r_3637)
   1-phosphatidyl-1D-myo-inositol 4,5-bisphosphate (1-16:1, 2-18:1) [nucleus] => 1-phosphatidyl-1D-myo-inositol 4,5-bisphosphate (1-16:1, 2-18:1) [cytoplasm]

2766. 1-phosphatidyl-1D-myo-inositol 4,5-bisphosphate (1-18:0, 2-18:1) transport, cell envelope-cytoplasm (r_3622)
   1-phosphatidyl-1D-myo-inositol 4,5-bisphosphate (1-18:0, 2-18:1) [cell envelope] => 1-phosphatidyl-1D-myo-inositol 4,5-bisphosphate (1-18:0, 2-18:1) [cytoplasm]

2767. 1-phosphatidyl-1D-myo-inositol 4,5-bisphosphate (1-18:0, 2-18:1) transport, cell envelope-cytoplasm (reversible) (r_3622_REV)
   1-phosphatidyl-1D-myo-inositol 4,5-bisphosphate (1-18:0, 2-18:1) [cytoplasm] => 1-phosphatidyl-1D-myo-inositol 4,5-bisphosphate (1-18:0, 2-18:1) [cell envelope]

2768. 1-phosphatidyl-1D-myo-inositol 4,5-bisphosphate (1-18:0, 2-18:1) transport, cell envelope-ER membrane (r_3925)
   1-phosphatidyl-1D-myo-inositol 4,5-bisphosphate (1-18:0, 2-18:1) [cell envelope] => 1-phosphatidyl-1D-myo-inositol 4,5-bisphosphate (1-18:0, 2-18:1) [endoplasmic reticulum membrane]

2769. 1-phosphatidyl-1D-myo-inositol 4,5-bisphosphate (1-18:0, 2-18:1) transport, cell envelope-ER membrane (reversible) (r_3925_REV)
   1-phosphatidyl-1D-myo-inositol 4,5-bisphosphate (1-18:0, 2-18:1) [endoplasmic reticulum membrane] => 1-phosphatidyl-1D-myo-inositol 4,5-bisphosphate (1-18:0, 2-18:1) [cell envelope]

2770. 1-phosphatidyl-1D-myo-inositol 4,5-bisphosphate (1-18:0, 2-18:1) transport, nucleus-cytoplasm (reversible) (r_3638_REV)
   1-phosphatidyl-1D-myo-inositol 4,5-bisphosphate (1-18:0, 2-18:1) [cytoplasm] => 1-phosphatidyl-1D-myo-inositol 4,5-bisphosphate (1-18:0, 2-18:1) [nucleus]

2771. 1-phosphatidyl-1D-myo-inositol 4,5-bisphosphate (1-18:0, 2-18:1) transport, nucleus-cytoplasm (r_3638)
   1-phosphatidyl-1D-myo-inositol 4,5-bisphosphate (1-18:0, 2-18:1) [nucleus] => 1-phosphatidyl-1D-myo-inositol 4,5-bisphosphate (1-18:0, 2-18:1) [cytoplasm]

2772. 1-phosphatidyl-1D-myo-inositol 4,5-bisphosphate (1-18:1, 2-18:1) transport, cell envelope-cytoplasm (r_3623)
   1-phosphatidyl-1D-myo-inositol 4,5-bisphosphate (1-18:1, 2-18:1) [cell envelope] => 1-phosphatidyl-1D-myo-inositol 4,5-bisphosphate (1-18:1, 2-18:1) [cytoplasm]

2773. 1-phosphatidyl-1D-myo-inositol 4,5-bisphosphate (1-18:1, 2-18:1) transport, cell envelope-cytoplasm (reversible) (r_3623_REV)
   1-phosphatidyl-1D-myo-inositol 4,5-bisphosphate (1-18:1, 2-18:1) [cytoplasm] => 1-phosphatidyl-1D-myo-inositol 4,5-bisphosphate (1-18:1, 2-18:1) [cell envelope]

2774. 1-phosphatidyl-1D-myo-inositol 4,5-bisphosphate (1-18:1, 2-18:1) transport, cell envelope-ER membrane (r_3926)
   1-phosphatidyl-1D-myo-inositol 4,5-bisphosphate (1-18:1, 2-18:1) [cell envelope] => 1-phosphatidyl-1D-myo-inositol 4,5-bisphosphate (1-18:1, 2-18:1) [endoplasmic reticulum membrane]

2775. 1-phosphatidyl-1D-myo-inositol 4,5-bisphosphate (1-18:1, 2-18:1) transport, cell envelope-ER membrane (reversible) (r_3926_REV)
   1-phosphatidyl-1D-myo-inositol 4,5-bisphosphate (1-18:1, 2-18:1) [endoplasmic reticulum membrane] => 1-phosphatidyl-1D-myo-inositol 4,5-bisphosphate (1-18:1, 2-18:1) [cell envelope]

2776. 1-phosphatidyl-1D-myo-inositol 4,5-bisphosphate (1-18:1, 2-18:1) transport, nucleus-cytoplasm (reversible) (r_3639_REV)
   1-phosphatidyl-1D-myo-inositol 4,5-bisphosphate (1-18:1, 2-18:1) [cytoplasm] => 1-phosphatidyl-1D-myo-inositol 4,5-bisphosphate (1-18:1, 2-18:1) [nucleus]

2777. 1-phosphatidyl-1D-myo-inositol 4,5-bisphosphate (1-18:1, 2-18:1) transport, nucleus-cytoplasm (r_3639)
   1-phosphatidyl-1D-myo-inositol 4,5-bisphosphate (1-18:1, 2-18:1) [nucleus] => 1-phosphatidyl-1D-myo-inositol 4,5-bisphosphate (1-18:1, 2-18:1) [cytoplasm]

2778. 1-phosphatidyl-1D-myo-inositol 4-phosphate (1-16:0, 2-16:1) transport, cell envelope-cytoplasm (r_3624)
   1-phosphatidyl-1D-myo-inositol 4-phosphate (1-16:0, 2-16:1) [cell envelope] => 1-phosphatidyl-1D-myo-inositol 4-phosphate (1-16:0, 2-16:1) [cytoplasm]

2779. 1-phosphatidyl-1D-myo-inositol 4-phosphate (1-16:0, 2-16:1) transport, cell envelope-cytoplasm (reversible) (r_3624_REV)
   1-phosphatidyl-1D-myo-inositol 4-phosphate (1-16:0, 2-16:1) [cytoplasm] => 1-phosphatidyl-1D-myo-inositol 4-phosphate (1-16:0, 2-16:1) [cell envelope]

2780. 1-phosphatidyl-1D-myo-inositol 4-phosphate (1-16:0, 2-16:1) transport, cell envelope-ER membrane (r_3911)
   1-phosphatidyl-1D-myo-inositol 4-phosphate (1-16:0, 2-16:1) [cell envelope] => 1-phosphatidyl-1D-myo-inositol 4-phosphate (1-16:0, 2-16:1) [endoplasmic reticulum membrane]

2781. 1-phosphatidyl-1D-myo-inositol 4-phosphate (1-16:0, 2-16:1) transport, cell envelope-ER membrane (reversible) (r_3911_REV)
   1-phosphatidyl-1D-myo-inositol 4-phosphate (1-16:0, 2-16:1) [endoplasmic reticulum membrane] => 1-phosphatidyl-1D-myo-inositol 4-phosphate (1-16:0, 2-16:1) [cell envelope]

2782. 1-phosphatidyl-1D-myo-inositol 4-phosphate (1-16:1, 2-16:1) transport, cell envelope-cytoplasm (r_3625)
   1-phosphatidyl-1D-myo-inositol 4-phosphate (1-16:1, 2-16:1) [cell envelope] => 1-phosphatidyl-1D-myo-inositol 4-phosphate (1-16:1, 2-16:1) [cytoplasm]

2783. 1-phosphatidyl-1D-myo-inositol 4-phosphate (1-16:1, 2-16:1) transport, cell envelope-cytoplasm (reversible) (r_3625_REV)
   1-phosphatidyl-1D-myo-inositol 4-phosphate (1-16:1, 2-16:1) [cytoplasm] => 1-phosphatidyl-1D-myo-inositol 4-phosphate (1-16:1, 2-16:1) [cell envelope]

2784. 1-phosphatidyl-1D-myo-inositol 4-phosphate (1-16:1, 2-16:1) transport, cell envelope-ER membrane (r_3912)
   1-phosphatidyl-1D-myo-inositol 4-phosphate (1-16:1, 2-16:1) [cell envelope] => 1-phosphatidyl-1D-myo-inositol 4-phosphate (1-16:1, 2-16:1) [endoplasmic reticulum membrane]

2785. 1-phosphatidyl-1D-myo-inositol 4-phosphate (1-16:1, 2-16:1) transport, cell envelope-ER membrane (reversible) (r_3912_REV)
   1-phosphatidyl-1D-myo-inositol 4-phosphate (1-16:1, 2-16:1) [endoplasmic reticulum membrane] => 1-phosphatidyl-1D-myo-inositol 4-phosphate (1-16:1, 2-16:1) [cell envelope]

2786. 1-phosphatidyl-1D-myo-inositol 4-phosphate (1-18:0, 2-16:1) transport, cell envelope-cytoplasm (r_3626)
   1-phosphatidyl-1D-myo-inositol 4-phosphate (1-18:0, 2-16:1) [cell envelope] => 1-phosphatidyl-1D-myo-inositol 4-phosphate (1-18:0, 2-16:1) [cytoplasm]

2787. 1-phosphatidyl-1D-myo-inositol 4-phosphate (1-18:0, 2-16:1) transport, cell envelope-cytoplasm (reversible) (r_3626_REV)
   1-phosphatidyl-1D-myo-inositol 4-phosphate (1-18:0, 2-16:1) [cytoplasm] => 1-phosphatidyl-1D-myo-inositol 4-phosphate (1-18:0, 2-16:1) [cell envelope]

2788. 1-phosphatidyl-1D-myo-inositol 4-phosphate (1-18:0, 2-16:1) transport, cell envelope-ER membrane (r_3913)
   1-phosphatidyl-1D-myo-inositol 4-phosphate (1-18:0, 2-16:1) [cell envelope] => 1-phosphatidyl-1D-myo-inositol 4-phosphate (1-18:0, 2-16:1) [endoplasmic reticulum membrane]

2789. 1-phosphatidyl-1D-myo-inositol 4-phosphate (1-18:0, 2-16:1) transport, cell envelope-ER membrane (reversible) (r_3913_REV)
   1-phosphatidyl-1D-myo-inositol 4-phosphate (1-18:0, 2-16:1) [endoplasmic reticulum membrane] => 1-phosphatidyl-1D-myo-inositol 4-phosphate (1-18:0, 2-16:1) [cell envelope]

2790. 1-phosphatidyl-1D-myo-inositol 4-phosphate (1-18:1, 2-16:1) transport, cell envelope-cytoplasm (r_3627)
   1-phosphatidyl-1D-myo-inositol 4-phosphate (1-18:1, 2-16:1) [cell envelope] => 1-phosphatidyl-1D-myo-inositol 4-phosphate (1-18:1, 2-16:1) [cytoplasm]

2791. 1-phosphatidyl-1D-myo-inositol 4-phosphate (1-18:1, 2-16:1) transport, cell envelope-cytoplasm (reversible) (r_3627_REV)
   1-phosphatidyl-1D-myo-inositol 4-phosphate (1-18:1, 2-16:1) [cytoplasm] => 1-phosphatidyl-1D-myo-inositol 4-phosphate (1-18:1, 2-16:1) [cell envelope]

2792. 1-phosphatidyl-1D-myo-inositol 4-phosphate (1-18:1, 2-16:1) transport, cell envelope-ER membrane (r_3914)
   1-phosphatidyl-1D-myo-inositol 4-phosphate (1-18:1, 2-16:1) [cell envelope] => 1-phosphatidyl-1D-myo-inositol 4-phosphate (1-18:1, 2-16:1) [endoplasmic reticulum membrane]

2793. 1-phosphatidyl-1D-myo-inositol 4-phosphate (1-18:1, 2-16:1) transport, cell envelope-ER membrane (reversible) (r_3914_REV)
   1-phosphatidyl-1D-myo-inositol 4-phosphate (1-18:1, 2-16:1) [endoplasmic reticulum membrane] => 1-phosphatidyl-1D-myo-inositol 4-phosphate (1-18:1, 2-16:1) [cell envelope]